CASZ1
Organism: Homo sapiens
Evidence: text mining, prediction, high-throughput screens or automatic expansion of pathway diagrams; not curated as such by hand
Identifier: Q86V15
Protein name: Zinc finger protein castor homolog 1

Text-mined or predicted regulation:
- E2F1 (Transcription factor E2F1) regulates transcription of CASZ1 [PAZAR, DoRothEA confidence D; PMID 21310950]
- ESR2 (Estrogen receptor beta) regulates transcription of CASZ1 [PAZAR, ReMap, DoRothEA confidence D; PMID 21235772]
- Transcription factors without a cited paper, each regulates transcription of CASZ1: AR, TCF3, ZNF740 [JASPAR, ReMap, DoRothEA confidence C]; ARNT, ASCL1, ATF3, BCL11A, CBX2, CEBPB, CLOCK, CREB1, CTCFL, E2F6, ELF1, ELF3, ERG, ESRRA, ETV1, FLI1, GABPA, GATA6, GRHL2, HIF1A, HOXB13, HOXB7, HSF1, IKZF1, KDM5B, KLF4, KLF9, MAF, MAFB, MAX, MAZ, MBD2, MBD3, MNT, MYC, MYCN, MYOD1, NANOG, NEUROD1, NFKB1, NR1H2, NR2F1, NR2F6, NR5A2, NRF1, PBX2, PCGF2, PDX1, POU5F1, PRDM14, REST, RFX5, SIX2, SNAI2, SOX11, SOX2, SOX9, STAT3, TCF7L2, TEAD2, TEAD4, TFAP2A, TFAP4, THAP1, TP63, TWIST1, USF1, VDR, YY1, ZBTB7A, ZKSCAN1, ZNF143, ZNF197, ZNF24, ZNF639, ZNF750, ZNF766, ZNF83 [ReMap, DoRothEA confidence D]; EGR1, ESR1, FOXA1, FOXP1, TFAP2C, ZNF263 [PAZAR, ReMap, DoRothEA confidence B]; FOS, HNF4A, STAT1 [PAZAR, DoRothEA confidence D]; GATA2 [ARACNe-GTEx, ReMap, DoRothEA confidence C]; JUND [ENCODE-proximal, ReMap, DoRothEA confidence D]; PGR [HOCOMOCO, ReMap, DoRothEA confidence C]; SP1 [ENCODE-proximal]